Protein homeostasis > protein quality control > cytosolic  Hsp70 chaperone system > nucleotide exchange factor (FES1)
Brassica rapa, MapMan bin assignment (PLAZA 5.0)

Identifier: 19.1.5.3
Parent bin: Protein homeostasis > protein quality control > cytosolic  Hsp70 chaperone system

Genes assigned to this bin (3):
- BraA09t40139Z
- BraA05t22745Z
- BraA03t12773Z
